A KEGG organism pathway
Organism: Chryseobacterium gotjawalense (Prokaryotes > Bacteria > Bacteroidota > Chryseobacterium)
Genes are placed on KEGG's reference pathway by orthology. The organism may not use every step.

## Reactions
- L-Asparagine => L-Aspartate. L-Asparagine + H2O <=> L-Aspartate + Ammonia (R00485, EC 3.5.1.1). Catalysed by L-asparaginase: QGN23_14720; L-asparaginase / beta-aspartyl-peptidase: QGN23_02040, QGN23_02315.
- 3-Cyano-L-alanine => gamma-Glutamyl-beta-cyanoalanine. 3-Cyano-L-alanine + L-Glutamate <=> gamma-Glutamyl-beta-cyanoalanine + H2O (R03970, EC 2.3.2.2). Catalysed by gamma-glutamyltranspeptidase / glutathione hydrolase: ggt (QGN23_01775).
- 3-Aminopropiononitrile => gamma-Glutamyl-beta-aminopropiononitrile. 3-Aminopropiononitrile + L-Glutamate <=> gamma-Glutamyl-beta-aminopropiononitrile + H2O (R03971, EC 2.3.2.2). Catalysed by gamma-glutamyltranspeptidase / glutathione hydrolase: ggt.
- Dhurrin => (S)-4-Hydroxymandelonitrile. Dhurrin + H2O <=> (S)-4-Hydroxymandelonitrile + beta-D-Glucose (R10035, EC 3.2.1.21). Catalysed by beta-glucosidase: bglX (QGN23_01730).
- Glycine <=> L-Serine. 5,10-Methylenetetrahydrofolate + Glycine + H2O <=> Tetrahydrofolate + L-Serine (R00945, EC 2.1.2.1). Catalysed by glycine hydroxymethyltransferase: glyA (QGN23_13460).
- Prunasin => Mandelonitrile. Prunasin + H2O <=> Mandelonitrile + D-Glucose (R02558, EC 3.2.1.21). Catalysed by beta-glucosidase: bglX.
- Amygdalin => Prunasin. Prunasin + D-Glucose <=> Amygdalin + H2O (R02985, EC 3.2.1.21). Catalysed by beta-glucosidase: bglX.
- Lotaustralin => (2R)-2-Hydroxy-2-methylbutanenitrile. Lotaustralin + H2O <=> (2R)-2-Hydroxy-2-methylbutanenitrile + beta-D-Glucose (R10039, EC 3.2.1.21). Catalysed by beta-glucosidase: bglX.
- Linamarin => Acetone cyanohydrin. Linamarin + H2O <=> Acetone cyanohydrin + beta-D-Glucose (R10040, EC 3.2.1.21). Catalysed by beta-glucosidase: bglX.

The pathway described above: Cyanoamino acid metabolism - Chryseobacterium gotjawalense
KEGG pathway chrc00460
Class: Metabolism > Metabolism of other amino acids
